Organism: Geotalea uraniireducens Rf4. Proteins placed by automatic annotation (unreviewed entries).

Sub-pathway: UDP-alpha-D-glucuronate from UDP-alpha-D-glucose
Step 1 of 1: UDP-glucose 6-dehydrogenase (EC 1.1.1.22). Genes: Gura_2308 (A5G3W9)
  UDP-alpha-D-glucose + 2 NAD(+) + H2O = UDP-alpha-D-glucuronate + 2 NADH + 3 H(+) [RHEA:23596]

Pathway: UDP-alpha-D-glucuronate biosynthesis (nucleotide-sugar biosynthesis) in Geotalea uraniireducens Rf4.
